Organism: Pseudarthrobacter chlorophenolicus A6. Proteins placed by automatic annotation (unreviewed entries).

Member: molybdopterin molybdotransferase (EC 2.10.1.1). Genes: Achl_0918 (B8HDA8), Achl_1446 (B8HG73), Achl_3466 (B8HHD1)
  adenylyl-molybdopterin + molybdate = Mo-molybdopterin + AMP + H(+) [RHEA:35047]
Member: GTP 3',8-cyclase (EC 4.1.99.22). Genes: moaA (Achl_1444, B8HG71)
  GTP + AH2 + S-adenosyl-L-methionine = (8S)-3',8-cyclo-7,8-dihydroguanosine 5'-triphosphate + 5'-deoxyadenosine + L-methionine + A + H(+) [RHEA:49576]
Member: cyclic pyranopterin monophosphate synthase (EC 4.6.1.17). Genes: moaC (Achl_1447, B8HG74)
  (8S)-3',8-cyclo-7,8-dihydroguanosine 5'-triphosphate = cyclic pyranopterin phosphate + diphosphate [RHEA:49580]

Pathway: molybdopterin biosynthesis (cofactor biosynthesis) in Pseudarthrobacter chlorophenolicus A6.
